Pathway: Mitophagy - animal - Hippocampus comes (tiger tail seahorse)
KEGG pathway hcq04137
Organism: Hippocampus comes (tiger tail seahorse) (Eukaryotes > Animals > Fishes > other Teleostei)
Projected from a reference pathway through KEGG orthologs, so not all of it need apply to this organism.
Class: Cellular Processes > Transport and catabolism

## Interactions and regulation (reference wiring, genes placed by orthology)
Key: -> activation, -| inhibition, => induced expression, =| repressed expression, --- binding, -+- dissociation, ..> indirect effect, -/- lost interaction, ... state change.
amfr -> the complex of uba52 group (uba52, rps27a, ubc, ubb) + mfn1b group (mfn1b, mfn2, rhot1b, rhot1a, rhot2, fkbp16, fkbp8, tomm70) (ubiquitination)
smurf2/smurf1/109519824 [SMURF] -> the complex of uba52 group + mfn1b group (ubiquitination)
traf2b/109510598 [TRAF2]/109517693 [TRAF2] -> the complex of uba52 group + mfn1b group (ubiquitination)
marchf5/109525110 [MARCH5] -> the complex of uba52 group + mfn1b group (ubiquitination)
ambra1b -> huwe1
huwe1 -> the complex of uba52 group + mfn1b group (ubiquitination)
the complex of tomm70 + tomm20 + tomm7 -> siah1; arih1; becn1
arih1 -> the complex of uba52 group + mfn1b group (ubiquitination)
siah1 -> the complex of uba52 group + mfn1b group (ubiquitination)
mul3/mul1 -> the complex of uba52 group + mfn1b group (ubiquitination)
tbk1 -> sqstm1; calcoco2; optn (phosphorylation)
calcoco2 --- gabarapl2 group (gabarapl2, gabarapb, map1lc3cl, map1lc3a, map1lc3c, map1lc3b, 109515317 [GABARAP])
sqstm1 --- gabarapl2 group
optn --- gabarapl2 group
bcl2l1 -| pgam5
usp15 -| mfn1b group
mfn1b group --- tax1bp1a/tax1bp1b; sqstm1; calcoco2; optn; nbr1b/nbr1a
tax1bp1a/tax1bp1b --- gabarapl2 group
nbr1b/nbr1a --- gabarapl2 group
usp30 -| mfn1b group
mfn2 --- opa1
ulk1a/ulk1b -> bnip4 (phosphorylation)
bnip4 --- gabarapl2 group
eif2ak3 -> eif2s1b (phosphorylation)
eif2s1b -> atf4a/atf4b
hras group (hras, kras, mras, rras, rras2, 109527013 [KRAS]) -> hif1aa/hif1al/epas1 (indirect effect)
hif1aa/hif1al/epas1 => bnip4
mapk8a group (mapk8a, mapk8b, mapk9, mapk10) -> jun/109521335 [JUN] (phosphorylation)
e2f1 => bnip4
rela =| bnip4
bcl2l13 --- gabarapl2 group
fkbp16/fkbp8 --- gabarapl2 group
mul3/mul1 --- gabarapl2 group
samm50 --- gabarapl2 group
phb2b --- gabarapl2 group
nlrx1 --- gabarapl2 group
mtx2/mtx3/109512152 [MTX] --- gabarapl2 group
the complex of mon1a/mon1bb + ccz1 -> rab7a/109522188 [RAB7A]
fis1 -> tbc1d15/tbc1d17/109525666 [TBC1D15]
tbc1d15/tbc1d17/109525666 [TBC1D15] -> rab7a/109522188 [RAB7A]

## Genes
hras (109530360): GTPase HRas [K02833]
uba52 (109519040): ubiquitin-60S ribosomal protein L40 [K02927]
rps27a (109510116): ubiquitin-40S ribosomal protein S27a [K02977]
109508177: casein kinase II subunit alpha [K03097; EC 2.7.11.1]
csnk2a2a (109514370): casein kinase II subunit alpha'-like isoform X1 [K03097; EC 2.7.11.1]
109517597: casein kinase II subunit alpha [K03097; EC 2.7.11.1]
csnk2a2b (109519995): casein kinase II subunit alpha' [K03097; EC 2.7.11.1]
csnk2b (109516358): casein kinase II subunit beta [K03115]
109510598: TNF receptor-associated factor 2-like isoform X1 [K03173; EC 2.3.2.27]
109517693: TNF receptor-associated factor 2-like [K03173; EC 2.3.2.27]
traf2b (109520405): TNF receptor-associated factor 2-like isoform X1 [K03173; EC 2.3.2.27]
eif2s1b (109508013): eukaryotic translation initiation factor 2 subunit 1 [K03237]
atf4a (109511289): cyclic AMP-dependent transcription factor ATF-4 isoform X1 [K04374]
atf4b (109520247): cyclic AMP-dependent transcription factor ATF-4-like isoform X1 [K04374]
mapk8a (109512691): mitogen-activated protein kinase 8-like isoform X1 [K04440; EC 2.7.11.24]
mapk8b (109513124): mitogen-activated protein kinase 8 isoform X1 [K04440; EC 2.7.11.24]
mapk9 (109518742): mitogen-activated protein kinase 9-like isoform X1 [K04440; EC 2.7.11.24]
mapk10 (109523612): mitogen-activated protein kinase 10 isoform X1 [K04440; EC 2.7.11.24]
109521335: transcription factor AP-1-like [K04448]
jun (109532403): transcription factor AP-1-like [K04448]
109528457: cellular tumor antigen p53-like isoform X1 [K04451]
siah1 (109526770): E3 ubiquitin-protein ligase SIAH1 [K04506; EC 2.3.2.27]
bcl2l1 (109513829): bcl-2-like protein 1 [K04570]
smurf2 (109508488): E3 ubiquitin-protein ligase SMURF2 [K04678; EC 2.3.2.26]
109519824: E3 ubiquitin-protein ligase SMURF2-like isoform X1 [K04678; EC 2.3.2.26]
smurf1 (109520252): E3 ubiquitin-protein ligase SMURF1 isoform X1 [K04678; EC 2.3.2.26]
sp1 (109510616): transcription factor Sp1 isoform X1 [K04684]
rela (109508419): transcription factor p65-like isoform X1 [K04735]
tbk1 (109532591): serine/threonine-protein kinase TBK1 isoform X1 [K05410; EC 2.7.11.10]
src (109507451): proto-oncogene tyrosine-protein kinase Src isoform X1 [K05704; EC 2.7.10.2]
src (109513573): proto-oncogene tyrosine-protein kinase Src isoform X1 [K05704; EC 2.7.10.2]
mfn2 (109528670): mitofusin 2 [K06030; EC 3.6.5.-]
samm50 (109530912): outer membrane protein insertion porin family [K07277]
109527013: GTPase HRas-like [K07827]
kras (109530437): GTPase KRas isoform X1 [K07827]
rras (109524764): ras-related protein R-Ras-like [K07830]
rras2 (109525889): ras-related protein R-Ras2 [K07830]
mras (109523396): ras-related protein M-Ras [K07831]
rhot1b (109511185): mitochondrial Rho GTPase 1-A-like isoform X1 [K07870; EC 3.6.5.-]
rhot1a (109527036): mitochondrial Rho GTPase 1-A isoform X1 [K07870; EC 3.6.5.-]
rhot2 (109530212): mitochondrial Rho GTPase 2 isoform X1 [K07871; EC 3.6.5.-]
109521099: ras-related protein Rab-5A isoform X1 [K07887]
rab5b (109514526): ras-related protein Rab-5B-like [K07888]
109524003: ras-related protein Rab-5C-like [K07889]
rab5c (109532252): ras-related protein Rab-5C-like [K07889]
109522188: ras-related protein rab7-like [K07897; EC 3.6.5.2]
rab7a (109522217): ras-related protein rab7 [K07897; EC 3.6.5.2]
hif1aa (109522901): hypoxia-inducible factor 1-alpha [K08268]
hif1al (109529364): hypoxia-inducible factor 3-alpha-like isoform X1 [K08268]
epas1 (109530160): endothelial PAS domain-containing protein 1 [K08268]
becn1 (109523989): beclin [K08334]
gabarapl2 (109514343): gamma-aminobutyric acid receptor-associated protein-like 2 [K08341]
109515317: gamma-aminobutyric acid receptor-associated protein-like 1 [K08341]
gabarapb (109518372): gamma-aminobutyric acid receptor-associated protein [K08341]
ubc (109531088): polyubiquitin-C isoform X1 [K08770]
ubb (109531122): ubiquitin B/C [K08770]
eif2ak3 (109511559): eukaryotic translation initiation factor 2-alpha kinase 3 [K08860; EC 2.7.11.1]
109521480: transcription factor E3-like [K09105]
tfe3 (109521547): transcription factor E3 [K09105]
foxo3a (109517316): forkhead box protein O3-like [K09408]
109530965: forkhead box protein O3-like [K09408]
mitfb (109515041): microphthalmia-associated transcription factor isoform X1 [K09455]
mitfa (109521472): microphthalmia-associated transcription factor-like isoform X1 [K09455]
fkbp16 (109522925): peptidyl-prolyl cis-trans isomerase FKBP8-like [K09574; EC 5.2.1.8]
fkbp8 (109532121): peptidyl-prolyl cis-trans isomerase FKBP8 [K09574; EC 5.2.1.8]
map1lc3cl (109515911): microtubule-associated proteins 1A/1B light chain 3C-like [K10435]
map1lc3a (109522246): microtubule-associated proteins 1A/1B light chain 3A [K10435]
map1lc3c (109527662): microtubule-associated proteins 1A/1B light chain 3C [K10435]
map1lc3b (109530444): microtubule-associated proteins 1A/1B light chain 3B [K10435]
huwe1 (109520189): E3 ubiquitin-protein ligase HUWE1 isoform X1 [K10592; EC 2.3.2.26]
amfr (109528749): E3 ubiquitin-protein ligase AMFR isoform X1 [K10636; EC 2.3.2.36]
marchf5 (109523195): E3 ubiquitin-protein ligase MARCH5 [K10660; EC 2.3.2.27]
109525110: E3 ubiquitin-protein ligase MARCH5-like [K10660; EC 2.3.2.27]
usp8 (109525738): ubiquitin carboxyl-terminal hydrolase 8 [K11839; EC 3.4.19.12]
usp30 (109511463): ubiquitin carboxyl-terminal hydrolase 30 isoform X1 [K11851; EC 3.4.19.12]
arih1 (109519393): E3 ubiquitin-protein ligase ARIH1 isoform X1 [K11968; EC 2.3.2.31]
nlrx1 (109510915): NLR family member X1 [K12653]
vcp (109514108): transitional endoplasmic reticulum ATPase [K13525]
sqstm1 (109508331): sequestosome-1 isoform X1 [K14381]
bnip4 (109510179): BCL2/adenovirus E1B 19 kDa protein-interacting protein 3-like isoform X1 [K15464]
bcl2l13 (109530350): Bcl-2-like protein 13 [K15485]
tfeb (109522488): transcription factor EB isoform X1 [K15590]
pgam5 (109524958): serine/threonine-protein phosphatase PGAM5 [K15637; EC 3.1.3.16]
mul3 (109512818): mitochondrial ubiquitin ligase activator of nfkb 1-A-like [K15688; EC 2.3.2.27]
mul1 (109520204): mitochondrial ubiquitin ligase activator of NFKB 1 [K15688; EC 2.3.2.27]
opa1 (109522042): optic atrophy protein 1 [K17079; EC 3.6.5.5]
phb2b (109516960): prohibitin-2 isoform X1 [K17081]
e2f1 (109511673): transcription factor E2F1 [K17454]
tomm70 (109532376): mitochondrial import receptor subunit TOM70 [K17768]
tomm20 (109527601): mitochondrial import receptor subunit TOM20 [K17770]
tomm7 (109513552): mitochondrial import receptor subunit TOM7 [K17771]
109512152: metaxin [K17776]
mtx2 (109512350): metaxin [K17776]
mtx3 (109514145): metaxin [K17776]
atg9a (109517438): autophagy-related protein 9 [K17907]
atg9b (109521190): autophagy-related protein 9 [K17907]
fis1 (109508532): mitochondrial fission 1 protein [K17969]
ambra1b (109518196): activating molecule in BECN1-regulated autophagy protein 1 [K17985]
nbr1b (109508602): next to BRCA1 gene 1 protein [K17987]
nbr1a (109512410): next to BRCA1 gene 1 protein [K17987]
tbc1d17 (109527805): TBC1 domain family member 17 [K19945]
optn (109528839): optineurin [K19946]
tbc1d15 (109518272): TBC1 domain family member 15 [K20168]
109525666: TBC1 domain family member 15 [K20168]
mon1a (109521530): vacuolar fusion protein MON1 [K20195]
mon1bb (109529214): vacuolar fusion protein MON1 [K20195]
usp15 (109530080): ubiquitin carboxyl-terminal hydrolase 15 isoform X1 [K21343; EC 3.4.19.12]
tax1bp1a (109512001): Tax1-binding protein 1 [K21347]
tax1bp1b (109525630): Tax1-binding protein 1 [K21347]
calcoco2 (109526538): calcium-binding and coiled-coil domain-containing protein 2 [K21348]
mfn1b (109522052): mitofusin 1 [K21356; EC 3.6.5.-]
ulk1a (109511601): serine/threonine-protein kinase ULK1-like isoform X1 [K21357; EC 2.7.11.1]
ulk1b (109515115): serine/threonine-protein kinase ULK1 isoform X1 [K21357; EC 2.7.11.1]
ccz1 (109516235): vacuolar fusion protein CCZ1, animal type [K27045]
